Organism: Escherichia coli O127:H6 str. E2348/69. Proteins placed by automatic annotation (unreviewed entries).

Sub-pathway: D-ribose 5-phosphate from beta-D-ribopyranose
Step 2 of 2: ribokinase (EC 2.7.1.15). Genes: rbsK (E2348C_0066, B7UIB1), rbsK (E2348C_4062, B7UML7)
  D-ribose + ATP = D-ribose 5-phosphate + ADP + H(+) [RHEA:13697]

Pathway: D-ribose degradation (carbohydrate metabolism) in Escherichia coli O127:H6 str. E2348/69.
